A KEGG organism pathway
Organism: Saccharomyces paradoxus (Eukaryotes > Fungi > Ascomycetes > Saccharomycetes)
Genes are placed on KEGG's reference pathway by orthology. The organism may not use every step.

Reaction sequence 1:
1. L-Tryptophan => L-Formylkynurenine. L-Tryptophan + Oxygen <=> L-Formylkynurenine (R00678, EC 1.13.11.52). Catalysed by indoleamine 2,3-dioxygenase: SPAR_J02590.
2. L-Formylkynurenine => L-Kynurenine. L-Formylkynurenine + H2O <=> Formate + L-Kynurenine (R01959, EC 3.5.1.9). Catalysed by kynurenine formamidase: SPAR_D06130.
3. L-Kynurenine => 3-Hydroxy-L-kynurenine. L-Kynurenine + Oxygen + NADPH + H+ <=> 3-Hydroxy-L-kynurenine + NADP+ + H2O (R01960, EC 1.14.13.9). Catalysed by kynurenine 3-monooxygenase: SPAR_B00150.
4. 3-Hydroxy-L-kynurenine => 3-Hydroxyanthranilate. 3-Hydroxy-L-kynurenine + H2O <=> 3-Hydroxyanthranilate + L-Alanine (R02668, EC 3.7.1.3). Catalysed by kynureninase: SPAR_L02610.
5. 3-Hydroxyanthranilate => 2-Amino-3-carboxymuconate semialdehyde. 3-Hydroxyanthranilate + Oxygen <=> 2-Amino-3-carboxymuconate semialdehyde (R02665, EC 1.13.11.6). Catalysed by 3-hydroxyanthranilate 3,4-dioxygenase: SPAR_J02130.
6. 2-Amino-3-carboxymuconate semialdehyde => Quinolinate. Quinolinate + H2O <=> 2-Amino-3-carboxymuconate semialdehyde (R04293). Non-enzymatic.
7. Quinolinate => Nicotinate D-ribonucleotide. Nicotinate D-ribonucleotide + Diphosphate + CO2 <=> Quinolinate + 5-Phospho-alpha-D-ribose 1-diphosphate (R03348, EC 2.4.2.19). Catalysed by nicotinate-nucleotide pyrophosphorylase (carboxylating): SPAR_F01080.
8. Nicotinate D-ribonucleotide => Deamino-NAD+. ATP + Nicotinate D-ribonucleotide <=> Diphosphate + Deamino-NAD+ (R03005, EC 2.7.7.1, 2.7.7.18). Catalysed by nicotinamide mononucleotide adenylyltransferase: SPAR_G02420, SPAR_L03450.
9. Deamino-NAD+ => NAD+. ATP + Deamino-NAD+ + L-Glutamine + H2O <=> AMP + Diphosphate + NAD+ + L-Glutamate (R00257, EC 6.3.5.1). Catalysed by NAD+ synthase (glutamine-hydrolysing): SPAR_H01160.

Further reactions:
- 3-Hydroxyanthranilate => Cinnavalininate. 2 3-Hydroxyanthranilate + 4 Oxygen <=> Cinnavalininate + 2 Superoxide + 2 Hydrogen peroxide + 2 H+ (R02670, EC 1.11.1.6). Catalysed by catalase: SPAR_D04520, SPAR_G03090.
- Indole-3-acetaldehyde => Indole-3-acetate. Indole-3-acetaldehyde + NAD+ + H2O <=> Indole-3-acetate + NADH + H+ (R02678, EC 1.2.1.3). Catalysed by aldehyde dehydrogenase (NAD+): SPAR_E01480, SPAR_M02260, SPAR_M02840, SPAR_M02850, SPAR_O04750, SPAR_P02050.
- (Indol-3-yl)acetamide => Indole-3-acetate. (Indol-3-yl)acetamide + H2O <=> Indole-3-acetate + Ammonia (R03096, EC 3.5.1.4). Catalysed by amidase: SPAR_D04390, SPAR_M04420.
- 3-Indoleacetonitrile => Indole-3-acetate. 3-Indoleacetonitrile + 2 H2O <=> Indole-3-acetate + Ammonia (R03093, EC 3.5.5.1). Catalysed by nitrilase: SPAR_I00070.
- L-Formylkynurenine => Formylanthranilate. L-Formylkynurenine + H2O <=> Formylanthranilate + L-Alanine (R03936, EC 3.7.1.3). Catalysed by kynureninase: SPAR_L02610.
- Formylanthranilate => Anthranilate. Formylanthranilate + H2O <=> Formate + Anthranilate (R00988, EC 3.5.1.9). Catalysed by kynurenine formamidase: SPAR_D06130.
- L-Kynurenine => Anthranilate. L-Kynurenine + H2O <=> Anthranilate + L-Alanine (R00987, EC 3.7.1.3). Catalysed by kynureninase: SPAR_L02610.
- L-Kynurenine => 4-(2-Aminophenyl)-2,4-dioxobutanoate. L-Kynurenine + 2-Oxoglutarate <=> 4-(2-Aminophenyl)-2,4-dioxobutanoate + L-Glutamate (R01956, EC 2.6.1.7). Catalysed by kynurenine aminotransferase: SPAR_J01420.
- 3-Hydroxy-L-kynurenine => 4-(2-Amino-3-hydroxyphenyl)-2,4-dioxobutanoate. 3-Hydroxy-L-kynurenine + 2-Oxoglutarate <=> 4-(2-Amino-3-hydroxyphenyl)-2,4-dioxobutanoate + L-Glutamate (R04171, EC 2.6.1.7). Catalysed by kynurenine aminotransferase: SPAR_J01420.
- 2-Oxoadipate => Glutaryl-CoA. 2-Oxoadipate + CoA + NAD+ <=> Glutaryl-CoA + CO2 + NADH + H+ (R01933, EC 1.2.1.-). Catalysed by dihydrolipoyl dehydrogenase: SPAR_F00440; 2-oxoglutarate dehydrogenase E2 component (dihydrolipoamide succinyltransferase): SPAR_D03570.
- Acetoacetyl-CoA => Acetyl-CoA. 2 Acetyl-CoA <=> CoA + Acetoacetyl-CoA (R00238, EC 2.3.1.9). Catalysed by acetyl-CoA C-acetyltransferase: SPAR_P02360.
- 5-Hydroxy-L-tryptophan => 5-Hydroxy-N-formylkynurenine. 5-Hydroxy-L-tryptophan + Oxygen <=> 5-Hydroxy-N-formylkynurenine (R02702, EC 1.13.11.52). Catalysed by indoleamine 2,3-dioxygenase: SPAR_J02590.
- 5-Hydroxy-N-formylkynurenine => 5-Hydroxykynurenine. 5-Hydroxy-N-formylkynurenine + H2O <=> 5-Hydroxykynurenine + Formate (R04911, EC 3.5.1.9). Catalysed by kynurenine formamidase: SPAR_D06130.
- 5-Hydroxyindoleacetaldehyde => 5-Hydroxyindoleacetate. 5-Hydroxyindoleacetaldehyde + NAD+ + H2O <=> 5-Hydroxyindoleacetate + H+ + NADH (R04903, EC 1.2.1.3). Catalysed by aldehyde dehydrogenase (NAD+): SPAR_E01480, SPAR_M02260, SPAR_M02840, SPAR_M02850, SPAR_O04750, SPAR_P02050.
- Serotonin => Formyl-5-hydroxykynurenamine. Serotonin + Oxygen <=> Formyl-5-hydroxykynurenamine (R02909, EC 1.13.11.52). Catalysed by indoleamine 2,3-dioxygenase: SPAR_J02590.
- Melatonin => Formyl-N-acetyl-5-methoxykynurenamine. Melatonin + Oxygen <=> Formyl-N-acetyl-5-methoxykynurenamine (R03628, EC 1.13.11.52). Catalysed by indoleamine 2,3-dioxygenase: SPAR_J02590.

Other genes on the map:
- SPAR_G00550: Aro8 [K00838; EC 2.6.1.57, 2.6.1.39, 2.6.1.27, 2.6.1.5]

This pathway is Tryptophan metabolism - Saccharomyces paradoxus.
KEGG pathway spao00380
Class: Metabolism > Amino acid metabolism

Modules complete in this genome:
- NAD biosynthesis, tryptophan => quinolinate => NAD (M00912)
